One subsystem of EMBL GEMs Bacillus drentensis FJAT 10044, a genome-scale metabolic model of Bacillus drentensis FJAT 10044: 9 reactions and 13 genes.
The model file names no subsystems; reactions are grouped by the subsystem or pathway that their identifiers have in BiGG, VMH, KEGG or MetaCyc, so a group may be only a fragment of its pathway.

- Fumarate + H2O <=> L-Malate in the cytosol. Fumarase (EC 4.2.1.2), encoded by A6753_RS06605 or fumC.
- L-Malate + NAD+ <=> H+ + NADH + Oxaloacetate in the cytosol. Malate dehydrogenase (EC 1.1.1.37), encoded by mdh.
- Acetyl-CoA + H2O + Oxaloacetate => Citrate + CoA + H+ in the cytosol. Citrate synthase (EC 2.3.3.3), encoded by citZ.
- Citrate <=> Isocitrate in the cytosol. Aconitase (EC 4.2.1.3), encoded by acnA.
- Isocitrate + NADP+ <=> 2-Oxoglutarate + CO2 + NADPH in the cytosol. Isocitrate dehydrogenase (NADP) (EC 1.1.1.42), encoded by icd.
- 2-Oxoglutarate + H+ => CO2 + Succinic semialdehyde in the cytosol. 2 oxoglutarate decarboxylase (EC 4.1.1.71), encoded by menD.
- L-Malate + Ubiquinone-8 => Oxaloacetate + Ubiquinol-8 in the cytosol. Malate dehydrogenase (ubiquinone 8 as acceptor), encoded by A6753_RS05295.
- FADH2 + Fumarate => FAD + Succinate in the cytosol. Succinate dehydrogenase (EC 1.3.5.1), encoded by sdhB and sdhA and A6753_RS21560.
- ATP + CoA + Succinate <=> ADP + Phosphate + Succinyl-CoA in the cytosol. Succinyl-CoA synthetase (ADP-forming) (EC 6.2.1.5), encoded by sucC and sucD.

Subsystem: Citric Acid Cycle